One subsystem of AGORA2 Bacteroides uniformis ERR2221261, a genome-scale metabolic model of Bacteroides uniformis ERR2221261, version 2.01: 3 reactions and 2 genes.

reaction | equation | compartment | EC | gene rule | PMID
Acetylornithine deacetylase, reversible | N(2)-acetyl-L-ornithine + H2O <-> Acetate + Ornithine | cytosol | 3.5.1.14, 3.5.1.16 | ERR2221261.contigs.RAST.CDS.3992 | -
N-acetyl-g-glutamyl-phosphate reductase | 2-acetamido-5-oxopentanoate + NADP+ + phosphate <-> N-acetyl-L-gamma-glutamyl phosphate(3-) + H+ + NADPH | cytosol | 1.2.1.38 | ERR2221261.contigs.RAST.CDS.4136 | -
L-Glutamate 5-Semialdehyde Dehydratase (Spontaneous) | L-Glutamate 5-semialdehyde -> 1-Pyrroline-5-carboxylate + H2O + H+ | cytosol | - | - | -

Genes: ERR2221261.contigs.RAST.CDS.3992, ERR2221261.contigs.RAST.CDS.4136

Subsystem: Urea cycle